# Multi-process regulation > Programmed Cell Death (PCD) system > BON-interacting PCD co-suppressor (BAP)

Organism: Daucus carota
Source: MapMan bin assignment (PLAZA 5.0)

Genes assigned to this bin (3):
- DCAR_016013
- DCAR_005518
- DCAR_015601

Identifier: 27.2.6
Parent bin: Multi-process regulation > Programmed Cell Death (PCD) system
